Molybdopterin biosynthesis in Gracilariopsis chorda

Class: Cofactor biosynthesis. Proteins placed by automatic annotation (unreviewed entries).

Member: molybdopterin synthase (EC 2.8.1.12). Genes: BWQ96_01799 (A0A2V3J1V6)
  2 [molybdopterin-synthase sulfur-carrier protein]-C-terminal-Gly-aminoethanethioate + cyclic pyranopterin phosphate + H2O = molybdopterin + 2 [molybdopterin-synthase sulfur-carrier protein]-C-terminal Gly-Gly + 2 H(+) [RHEA:26333]
Member: molybdopterin molybdotransferase (EC 2.10.1.1); molybdopterin adenylyltransferase (EC 2.7.7.75). Genes: BWQ96_08950 (A0A2V3IGW5)
  adenylyl-molybdopterin + molybdate = Mo-molybdopterin + AMP + H(+) [RHEA:35047]
  molybdopterin + ATP + H(+) = adenylyl-molybdopterin + diphosphate [RHEA:31331]
Other members. Genes: BWQ96_01800 (A0A2V3J4P2)
